A KEGG organism pathway
Organism: Sphingopyxis indica (Prokaryotes > Bacteria > Alphaproteobacteria > Sphingopyxis)
Genes are placed on KEGG's reference pathway by orthology. The organism may not use every step.
Only part of this genome's gene assignments is listed here.

## Reaction sequence 1
1. Phosphoenolpyruvate + CO2 => Oxaloacetate. Orthophosphate + Oxaloacetate <=> H2O + Phosphoenolpyruvate + CO2 (R00345, EC 4.1.1.31). Catalysed by phosphoenolpyruvate carboxylase: ppc (KNJ79_01325).
2. Oxaloacetate => (S)-Malate. (S)-Malate + NAD+ <=> Oxaloacetate + NADH + H+ (R00342, EC 1.1.1.37). Catalysed by malate dehydrogenase: mdh (KNJ79_16615).

## Reaction sequence 2
1. (S)-Malate <=> Pyruvate + CO2. (S)-Malate + NADP+ <=> Pyruvate + CO2 + NADPH + H+ (R00216, EC 1.1.1.40). Catalysed by malate dehydrogenase (oxaloacetate-decarboxylating)(NADP+): KNJ79_21655.
2. Pyruvate => Phosphoenolpyruvate. ATP + Pyruvate + Orthophosphate <=> AMP + Phosphoenolpyruvate + Diphosphate (R00206, EC 2.7.9.1). Catalysed by pyruvate, orthophosphate dikinase: ppdK (KNJ79_08110).

## Reaction sequence 3 (genes listed for only part of it)
1. CO2 + D-Ribulose 1,5-bisphosphate => 3-Phospho-D-glycerate. Reaction R00024.
2. 3-Phospho-D-glycerate => 3-Phospho-D-glyceroyl phosphate. ATP + 3-Phospho-D-glycerate <=> ADP + 3-Phospho-D-glyceroyl phosphate (R01512, EC 2.7.2.3). Catalysed by phosphoglycerate kinase: KNJ79_11260.
3. 3-Phospho-D-glyceroyl phosphate => D-Glyceraldehyde 3-phosphate. D-Glyceraldehyde 3-phosphate + Orthophosphate + NAD+ <=> 3-Phospho-D-glyceroyl phosphate + NADH + H+ (R01061, EC 1.2.1.12). Catalysed by glyceraldehyde 3-phosphate dehydrogenase (phosphorylating): gap (KNJ79_11265).
4. D-Glyceraldehyde 3-phosphate <=> Glycerone phosphate (R01015, EC 5.3.1.1). Catalysed by triosephosphate isomerase (TIM): tpiA (KNJ79_06965).
5. D-Glyceraldehyde 3-phosphate + Glycerone phosphate => D-Fructose 1,6-bisphosphate. D-Fructose 1,6-bisphosphate <=> Glycerone phosphate + D-Glyceraldehyde 3-phosphate (R01068, EC 4.1.2.13). Catalysed by fructose-bisphosphate aldolase, class I: KNJ79_11255.
6. D-Fructose 1,6-bisphosphate => D-Fructose 6-phosphate. D-Fructose 1,6-bisphosphate + H2O <=> D-Fructose 6-phosphate + Orthophosphate (R00762, EC 3.1.3.11). Catalysed by fructose-1,6-bisphosphatase II / sedoheptulose-1,7-bisphosphatase: glpX (KNJ79_17610).
7. D-Fructose 6-phosphate + D-Glyceraldehyde 3-phosphate <=> D-Erythrose 4-phosphate + D-Xylulose 5-phosphate (R01067, EC 2.2.1.1). Catalysed by transketolase: tkt (KNJ79_11270).
8. D-Erythrose 4-phosphate + Glycerone phosphate => Sedoheptulose 1,7-bisphosphate. Sedoheptulose 1,7-bisphosphate <=> Glycerone phosphate + D-Erythrose 4-phosphate (R01829, EC 4.1.2.13). Catalysed by fructose-bisphosphate aldolase, class I: KNJ79_11255.
9. From the product of step 7: D-Erythrose 4-phosphate + D-Fructose 6-phosphate => Sedoheptulose 7-phosphate + D-Glyceraldehyde 3-phosphate. Sedoheptulose 7-phosphate + D-Glyceraldehyde 3-phosphate <=> D-Erythrose 4-phosphate + D-Fructose 6-phosphate (R08575, EC 2.2.1.2). Catalysed by transaldolase: fsa (KNJ79_12595).
10. From the product of step 8: Sedoheptulose 1,7-bisphosphate => Sedoheptulose 7-phosphate. Sedoheptulose 1,7-bisphosphate + H2O <=> Sedoheptulose 7-phosphate + Orthophosphate (R01845, EC 3.1.3.11, 3.1.3.37). Catalysed by fructose-1,6-bisphosphatase II / sedoheptulose-1,7-bisphosphatase: glpX.
11. Sedoheptulose 7-phosphate + D-Glyceraldehyde 3-phosphate <=> D-Ribose 5-phosphate + D-Xylulose 5-phosphate (R01641, EC 2.2.1.1). Catalysed by transketolase: tkt.
12. D-Ribose 5-phosphate <=> D-Ribulose 5-phosphate (R01056, EC 5.3.1.6). Catalysed by ribose 5-phosphate isomerase B: rpiB (KNJ79_11765).
13. From the product of step 11: D-Xylulose 5-phosphate => D-Ribulose 5-phosphate. D-Ribulose 5-phosphate <=> D-Xylulose 5-phosphate (R01529, EC 5.1.3.1). Catalysed by ribulose-phosphate 3-epimerase: KNJ79_02835.
14. D-Ribulose 5-phosphate => D-Ribulose 1,5-bisphosphate. Reaction R01523.

## Further reactions
- Oxaloacetate => Phosphoenolpyruvate. ATP + Oxaloacetate <=> ADP + Phosphoenolpyruvate + CO2 (R00341, EC 4.1.1.49). Catalysed by phosphoenolpyruvate carboxykinase (ATP): KNJ79_17045.

This pathway is Carbon fixation in photosynthetic organisms - Sphingopyxis indica.
KEGG pathway sina00710
Class: Metabolism > Energy metabolism

## Modules complete in this genome
- CAM (Crassulacean acid metabolism), dark (M00168)
- CAM (Crassulacean acid metabolism), light (M00169)
